# Polyketide sugar unit biosynthesis - Usitatibacter rugosus
KEGG pathway uru00523
Organism: Usitatibacter rugosus (Prokaryotes > Bacteria > Betaproteobacteria > Usitatibacter)
Genes are placed on KEGG's reference pathway by orthology. The organism may not use every step.
Class: Metabolism > Metabolism of terpenoids and polyketides

dTDP-L-Rha biosynthesis, Glc-1P => dTDP-L-Rha (module M00793, complete in this genome):
1. D-Glucose 1-phosphate => dTDP-glucose. dTTP + D-Glucose 1-phosphate <=> Diphosphate + dTDP-glucose (R02328, EC 2.7.7.24). Catalysed by glucose-1-phosphate thymidylyltransferase: rfbA (DSM104443_00061).
2. dTDP-glucose => dTDP-4-oxo-6-deoxy-D-glucose. dTDP-glucose <=> dTDP-4-oxo-6-deoxy-D-glucose + H2O (R06513, EC 4.2.1.46). Catalysed by dTDP-glucose 4,6-dehydratase: rfbB (DSM104443_00060).
3. dTDP-4-oxo-6-deoxy-D-glucose <=> dTDP-4-dehydro-beta-L-rhamnose (R06514, EC 5.1.3.13). Catalysed by dTDP-4-dehydrorhamnose 3,5-epimerase: rmlC (DSM104443_00062), rfbC (DSM104443_03773).
4. dTDP-4-dehydro-beta-L-rhamnose => dTDP-L-rhamnose. dTDP-L-rhamnose + NADP+ <=> dTDP-4-dehydro-beta-L-rhamnose + NADPH + H+ (R02777, EC 1.1.1.133). Catalysed by dTDP-4-dehydrorhamnose reductase: rmlD (DSM104443_00063).

Compounds on the reference map, across all species:
D-Glucose 1-phosphate; dTDP-4-dehydro-beta-L-rhamnose; dTDP-glucose; dTDP-6-deoxy-beta-L-talose; dTDP-L-rhamnose; dTDP-4-amino-4,6-dideoxy-D-glucose; dTDP-D-glucuronate; dTDP-3,4-dioxo-2,6-dideoxy-D-glucose; dTDP-D-fucose; dTDP-4-dimethylamino-4,6-dideoxy-5-C-methyl-D-allose; dTDP-4-oxo-5-C-methyl-L-rhamnose; dTDP-4-amino-4,6-dideoxy-5-C-methyl-D-allose; dTDP-4-oxo-6-deoxy-D-glucose; dTDP-3-oxo-6-deoxy-D-glucose; dTDP-3-oxo-4,6-dideoxy-D-glucose; dTDP-3-amino-3,4,6-trideoxy-D-glucose; dTDP-D-desosamine; dTDP-6-deoxy-D-allose; dTDP-3-methyl-4-oxo-2,6-dideoxy-L-allose; dTDP-L-mycarose; Maltol; dTDP-L-megosamine; dTDP-L-olivose; dTDP-L-oleandrose; dTDP-4-oxo-2,6-dideoxy-D-glucose; dTDP-3-amino-3,6-dideoxy-D-glucose; dTDP-4-oxo-6-deoxy-D-allose; dTDP-4-oxo-2,6-dideoxy-L-mannose; dTDP-4-oxo-2,6-dideoxy-D-allose; dTDP-D-mycaminose; dTDP-3-amino-2,3,6-trideoxy-4-keto-D-glucose; dTDP-5-dimethyl-L-lyxose; dTDP-3-oxo-2,6-dideoxy-D-glucose; dTDP-2,6-dideoxy-D-kanosamine; dTDP-D-angolosamine; dTDP-4-oxo-2,3,6-trideoxy-D-glucose; dTDP-4-amino-2,3,4,6-tetradeoxy-D-glucose; dTDP-D-forosamine; dTDP-3-methyl-4-oxo-2,6-dideoxy-D-glucose; dTDP-3-amino-3,6-dideoxy-alpha-D-galactopyranose; dTDP-3-dimethylamino-3,6-dideoxy-alpha-D-galactopyranose; dTDP-3-dehydro-6-deoxy-alpha-D-galactopyranose; dTDP-3-acetamido-3,6-dideoxy-alpha-D-galactopyranose; dTDP-alpha-D-fucofuranose; dTDP-3-O-methyl-4-oxo-2,6-dideoxy-L-mannose; dTDP-3-N,N-dimethylamino-2,3,6-trideoxy-4-keto-D-glucose; dTDP-3-N,N-dimethylamino-4-oxo-2,3,6-trideoxy-L-allose; dTDP-4-hydroxyamino-4,6-dideoxy-alpha-D-glucose; dTDP-4-deoxy-4-thio-alpha-D-digitoxose; dTDP-3-O-methyl-beta-L-rhamnose; dTDP-4-oxo-alpha-D-xylose; dTDP-4-oxo-2-deoxy-alpha-D-pentos-2-ene; dTDP-4-oxo-2-deoxy-beta-L-xylose; dTDP-4-amino-2,4-dideoxy-beta-L-xylose; dTDP-4-methylamino-2,4-dideoxy-beta-L-xylose; dTDP-4-ethylamino-3-O-methyl-2,4-dideoxy-L-threo-pentopyranose; dTDP-3-methyl-4-oxo-alpha-D-ribopyranose; dTDP-madurosamine

Modules complete in this genome:
- dTDP-L-Rha biosynthesis, Glc-1P => dTDP-L-Rha (M00793)

Related pathways:
- Novobiocin biosynthesis; Amino sugar and nucleotide sugar metabolism; Streptomycin biosynthesis
